Organism: Manihot esculenta
Source: MapMan bin assignment (MapMan store resource 540)

Genes assigned to this bin (2):
- LOC110619698 (zinc transport protein ZntB)
- LOC110605161 (uncharacterized LOC110605161)

MapMan bin: Solute transport > channels > CorA family > metal cation transporter (CorA)
Identifier: 24.3.3.2
Parent bin: Solute transport > channels > CorA family
